# RNA biosynthesis > organelle machinery > RNA polymerase activities > plastid-encoded RNA polymerase (PEP) complex > essential co-factor components > component PAP5/TAC12

Organism: Triticum aestivum
Source: MapMan bin assignment (PLAZA 5.0)

Genes assigned to this bin (3):
- LOC123062184 (protein PLASTID TRANSCRIPTIONALLY ACTIVE 12, chloroplastic)
- LOC123070917 (protein PLASTID TRANSCRIPTIONALLY ACTIVE 12, chloroplastic)
- LOC123079300 (protein PLASTID TRANSCRIPTIONALLY ACTIVE 12, chloroplastic)

Identifier: 15.6.1.2.2.5
Parent bin: RNA biosynthesis > organelle machinery > RNA polymerase activities > plastid-encoded RNA polymerase (PEP) complex > essential co-factor components
